Organism: Eragrostis curvula
Source: MapMan bin assignment (PLAZA 5.0)

Genes assigned to this bin (1):
- EJB05_22369

MapMan bin: Cellular respiration > oxidative phosphorylation > ATP synthase complex > peripheral MF1 subcomplex > subunit gamma
Identifier: 2.4.6.2.3
Parent bin: Cellular respiration > oxidative phosphorylation > ATP synthase complex > peripheral MF1 subcomplex
